Ptpn2
Organism: Rattus norvegicus (translated from human by orthology)
Modification: phosphorylation
Evidence: text mining, prediction, high-throughput screens or automatic expansion of pathway diagrams; not curated as such by hand; the effect may be indirect

Proteins and sites reported downstream:
Egfr: Tyr1017 [NCI-PID; PMID 10488121, 11479308, 9488479]; Tyr1068 [NCI-PID; PMID 10488121, 11479308, 9488479]; Tyr1091 [NCI-PID; PMID 10488121, 11479308, 9488479]; Tyr1109 [NCI-PID; PMID 10488121, 11479308, 9488479]; Tyr1171 [NCI-PID; PMID 10488121, 11479308, 9488479]; Tyr1196 [NCI-PID; PMID 10488121, 11479308, 9488479]
Insr: Tyr1356 [NCI-PID; PMID 12612081, 15192089, 15632081]; Tyr1362 [NCI-PID; PMID 12612081, 15192089, 15632081]
NP+001037715: Tyr641 [NCI-PID; PMID 17210636, 18716132]
Pdgfrb: Tyr578 [NCI-PID; PMID 14966296, 16971512]; Tyr715 [NCI-PID; PMID 14966296, 16971512]; Tyr750 [NCI-PID; PMID 14966296, 16971512]; Tyr777 [NCI-PID; PMID 14966296, 16971512]; Tyr856 [NCI-PID; PMID 14966296, 16971512]
Src: Tyr419 [NCI-PID, REACH, Sparser; PMID 15696169, 18948751, 27611995]
Stat1: Ser727 [Reactome]
Stat5a: Tyr694 [NCI-PID; PMID 11773439, 11909529]
Stat5b: Tyr699 [NCI-PID; PMID 11773439]